TCA cycle in Miniphocaeibacter halophilus AMB 01

Genome GCF_016458825.1 (Tissierellia); 7 of 16 orthologous groups present.

- GltA, Citrate synthase (COG0372; EC 2.3.3.16): JFY71_RS08635 (WP_263457725.1, 454 aa)
- AcnA, Aconitase A (COG1048; EC 4.2.1.3): JFY71_RS08645 (WP_275955179.1, 643 aa)
- LeuB, Isocitrate dehydrogenase (COG0473; EC 1.1.1.42): JFY71_RS01605 (WP_243661305.1, 356 aa), JFY71_RS08640 (WP_243660406.1, 331 aa)
- SdhA, Succinate dehydrogenase, flavoprotein subunit (COG1053; EC 1.3.5.1): JFY71_RS04925 (WP_243661931.1, 590 aa)
- SdhB/FrdB, Succinate dehydrogenase, Fe-S protein subunit (COG0479; EC 1.3.5.1): JFY71_RS02600 (WP_243662124.1, 578 aa)
- FumC, Fumarase hydratase, class II (COG0114; EC 4.2.1.2): JFY71_RS03885 (WP_243661737.1, 454 aa)
- AllD, Malate dehydrogenase (COG2055; EC 1.1.1.37): JFY71_RS00655 (WP_243661123.1, 334 aa)
Not found in this genome: AcnB (COG1049), Icd (COG0538), IcdM (COG2838), SucA (COG0567), SucD (COG0074), SucC (COG0045), TtdA (COG1951), FumA (COG1838), Mdh (COG0039)
